# Cell wall organisation > cutin and suberin

Organism: Olea europaea
Source: MapMan bin assignment (PLAZA 5.0)

Cell wall organisation > cutin and suberin > cuticular lipid formation (42):
Oeu022251.1 Oeu063831.1 Oeu037039.1 Oeu042331.1 Oeu030515.1 Oeu004066.1 Oeu058256.1 Oeu036438.1 Oeu013002.1 Oeu043136.1 Oeu054252.1 Oeu060260.1 Oeu009500.1 Oeu058255.1 Oeu013186.1 Oeu044205.1 Oeu002892.1 Oeu045522.1 Oeu051537.1 Oeu051953.1 Oeu015021.1 Oeu010618.1 Oeu024382.1 Oeu034862.1 Oeu011892.1
Oeu032948.1 Oeu039027.1 Oeu007869.1 Oeu024623.1 Oeu036599.1 Oeu031532.1 Oeu029774.2 Oeu019180.1 Oeu011738.1 Oeu001470.1 Oeu026751.1 Oeu011199.1 Oeu038980.1 Oeu039026.1 Oeu045658.1 Oeu060250.1 Oeu043957.1

Cell wall organisation > cutin and suberin > alkyl-hydrocinnamate biosynthesis (3):
- Oeu023499.1
- Oeu025415.1
- Oeu025416.1

Cell wall organisation > cutin and suberin > biosynthesis regulation (10):
Oeu033480.1, Oeu007511.1, Oeu000431.1, Oeu042711.1, Oeu041034.1, Oeu000430.1, Oeu003280.1, Oeu007510.1, Oeu019428.1, Oeu033536.1

Cell wall organisation > cutin and suberin > export (8):
- Oeu032729.1
- Oeu056662.1
- Oeu032822.1
- Oeu058077.1
- Oeu038382.1
- Oeu035416.2
- Oeu045184.1
- Oeu006525.1

Cell wall organisation > cutin and suberin > cutin polyester biosynthesis (13):
Oeu007689.2, Oeu058873.1, Oeu042835.1, Oeu045381.1, Oeu044204.1, Oeu016791.1, Oeu017343.1, Oeu054604.1, Oeu001245.1, Oeu017339.1, Oeu013375.1, Oeu018519.1, Oeu001244.1

Identifier: 21.9
Parent bin: Cell wall organisation
Child terms with annotated genes: Cell wall organisation > cutin and suberin > cuticular lipid formation (42); Cell wall organisation > cutin and suberin > alkyl-hydrocinnamate biosynthesis (3); Cell wall organisation > cutin and suberin > biosynthesis regulation (10); Cell wall organisation > cutin and suberin > export (8); Cell wall organisation > cutin and suberin > cutin polyester biosynthesis (13)
